One subsystem of EMBL GEMs Arenimonas composti TR7 09 DSM 18010, a genome-scale metabolic model of Arenimonas composti TR7 09 DSM 18010: 4 reactions and 1 gene.
The model file names no subsystems; reactions are grouped by the subsystem or pathway that their identifiers have in BiGG, VMH, KEGG or MetaCyc, so a group may be only a fragment of its pathway.

1. Palmitoyl CoA desaturase  n C160CoA   n C161CoA, EC 1.14.19.1
   H+ + NADPH + O2 + Palmitoyl-CoA (n-C16:0CoA) -> 2 H2O + Hexadecenoyl-CoA (n-C16:1CoA) + NADP+  (cytosol)
   Genes: WP_026817529.1

2. PLCD
   H2O + Phosphatidyl 1D myo inositol -> 1,2-Diacyl-sn-glycerol (dihexadecanoyl, n-C16:0) + H+ + 1D-myo-Inositol 1-phosphate  (cytosol)

3. PLIPA1E160, EC 3.1.1.32
   H2O + Phosphatidylethanolamine (dihexadecanoyl, n-C16:0) -> 2-Acyl-sn-glycero-3-phosphoethanolamine (n-C16:0) + H+ + Hexadecanoate (n-C16:0)  (cytosol)

4. PLIPA1E180, EC 3.1.1.32
   H2O + Phosphatidylethanolamine (dioctadecanoyl, n-C18:0) -> 2-Acyl-sn-glycero-3-phosphoethanolamine (n-C18:0) + H+ + Octadecanoate (n-C18:0)  (cytosol)

Subsystem: Fatty Acid Metabolism